Lelliottia_amnigena_S22_bc22_testmultiplegenomes (TheMEMOLab/SalmonMicrobialGenomeAtlas_SMGA): Fructose and mannose metabolism
Organism: Lelliottia amnigena
13 reactions and 11 genes.
The model file names no subsystems; reactions are grouped by the subsystem or pathway that their identifiers have in BiGG, VMH, KEGG or MetaCyc, so a group may be only a fragment of its pathway.

- D-Mannose 6-phosphate <=> D-Mannose 1-phosphate in the cytosol. D mannose 6 phosphate 1 6 phosphomutase (EC 5.4.2.8), encoded by Lelliottia_amnigena_S22_bc22__testmultiplegenomes.RAST.CDS.4090.
- H2O + GDP-D-mannose <=> 2 H+ + GMP + D-Mannose 1-phosphate in the cytosol. GDP mannose mannophosphohydrolase (EC 3.6.1.-, 3.6.1.21), encoded by Lelliottia_amnigena_S22_bc22__testmultiplegenomes.RAST.CDS.3771.
- GDP + D-Mannose 1-phosphate => Phosphate + GDP-D-mannose in the cytosol. GDP D mannose 1 phosphate guanylyltransferase (EC 2.7.7.22), encoded by Lelliottia_amnigena_S22_bc22__testmultiplegenomes.RAST.CDS.4089.
- GDP-D-mannose => H2O + GDP-4-dehydro-6-deoxy-D-mannose in the cytosol. GDP mannose 4 6 hydro lyase GDP 4 dehydro 6 deoxy D mannose forming (EC 4.2.1.47), encoded by Lelliottia_amnigena_S22_bc22__testmultiplegenomes.RAST.CDS.4085.
- Nicotinamide adenine dinucleotide phosphate + GDP-L-fucose <=> H+ + Nicotinamide adenine dinucleotide phosphate - reduced + GDP-4-dehydro-6-deoxy-D-mannose in the cytosol. GDP L fucose NADP plus 4 oxidoreductase 3 5 epimerizing (EC 1.1.1.271), encoded by Lelliottia_amnigena_S22_bc22__testmultiplegenomes.RAST.CDS.4086.
- ATP + D-Fructose 1-phosphate => H+ + ADP + D-Fructose 1,6-bisphosphate in the cytosol. ATP D fructose 1 phosphate 6 phosphotransferase (EC 2.7.1.56), encoded by Lelliottia_amnigena_S22_bc22__testmultiplegenomes.RAST.CDS.3964.
- L-Rhamnose <=> L-Rhamnulose in the cytosol. L Rhamnose ketol isomerase (EC 5.3.1.14), encoded by Lelliottia_amnigena_S22_bc22__testmultiplegenomes.RAST.CDS.2461.
- ATP + L-Rhamnulose => H+ + ADP + L-Rhamnulose 1-phosphate in the cytosol. ATP L rhamnulose 1 phosphotransferase (EC 2.7.1.5), encoded by Lelliottia_amnigena_S22_bc22__testmultiplegenomes.RAST.CDS.2462.
- L-Rhamnulose 1-phosphate <=> Dihydroxyacetone phosphate + L-Lactaldehyde in the cytosol. L Rhamnulose 1 phosphate lactaldehyde lyase (EC 4.1.2.19), encoded by Lelliottia_amnigena_S22_bc22__testmultiplegenomes.RAST.CDS.2460.
- D-Fructose 1-phosphate <=> Dihydroxyacetone phosphate + D-Glyceraldehyde in the cytosol. D Fructose 1 phosphate D glyceraldehyde 3 phosphate lyase (EC 4.1.2.13), encoded by Lelliottia_amnigena_S22_bc22__testmultiplegenomes.RAST.CDS.3282.
- beta-L-Rhamnose <=> L-Rhamnulose in the cytosol. L Rhamnose ketol isomerase (EC 5.3.1.14), encoded by Lelliottia_amnigena_S22_bc22__testmultiplegenomes.RAST.CDS.2461.
- alpha-L-Rhamnose <=> L-Rhamnulose in the cytosol. L Rhamnose ketol isomerase (EC 5.3.1.14), encoded by Lelliottia_amnigena_S22_bc22__testmultiplegenomes.RAST.CDS.2461.
- L Sorbose + nprsphis <=> srbL1p + phis in the cytosol. Protein Npai phosphohistidine sugar Npai phosphotransferase (EC 2.7.1.69), encoded by Lelliottia_amnigena_S22_bc22__testmultiplegenomes.RAST.CDS.4435.